Protein biosynthesis > organelle machinery > mitochondrial ribosome biogenesis > large ribosomal subunit proteome > component mL40
Oryza sativa Japonica Group, MapMan bin assignment (MapMan store resource 541)

Identifier: 17.6.1.2.31
Parent bin: Protein biosynthesis > organelle machinery > mitochondrial ribosome biogenesis > large ribosomal subunit proteome

Genes assigned to this bin (1):
- LOC4324030 (uncharacterized LOC4324030)
